A KEGG organism pathway
Organism: Halioxenophilus aromaticivorans (Prokaryotes > Bacteria > other Gammaproteobacteria > Halioxenophilus)
The steps and any description are KEGG's general ones. This genome's genes are matched to them by orthology.
Only part of this genome's gene assignments is listed here.

## Reactions
Selenate => Adenylyl selenate. ATP + Selenate <=> Diphosphate + Adenylyl selenate (R04929, EC 2.7.7.4). Catalysed by bifunctional enzyme CysN/CysC: cysN (R50071_40520); sulfate adenylyltransferase subunit 1: R50071_19720; sulfate adenylyltransferase subunit 2: cysD_1 (R50071_19710), cysD_2 (R50071_40510).
Selenohomocysteine => L-Selenomethionine. Selenohomocysteine + 5-Methyltetrahydropteroyltri-L-glutamate <=> L-Selenomethionine + Tetrahydropteroyltri-L-glutamate (R09365, EC 2.1.1.13). Catalysed by 5-methyltetrahydrofolate--homocysteine methyltransferase: metH (R50071_23350).
L-Selenomethionine => Selenomethionyl-tRNA(Met). ATP + L-Selenomethionine + tRNA(Met) <=> AMP + Diphosphate + Selenomethionyl-tRNA(Met) (R04773, EC 6.1.1.10). Catalysed by methionyl-tRNA synthetase: metG (R50071_14650).
Selenite => Hydrogen selenide. Hydrogen selenide + 3 NADP+ + 3 H2O <=> Selenite + 3 NADPH + 5 H+ (R03596, EC 1.8.1.9). Catalysed by thioredoxin reductase (NADPH): trxB (R50071_23960).
Methylselenic acid => Methaneselenol. 2 NADPH + 2 H+ + Methylselenic acid <=> 2 NADP+ + 2 H2O + Methaneselenol (R09372, EC 1.8.1.9). Catalysed by thioredoxin reductase (NADPH): trxB.

The pathway described above: Selenocompound metabolism - Halioxenophilus aromaticivorans
KEGG pathway haro00450
Class: Metabolism > Metabolism of other amino acids
